L-isoleucine biosynthesis in Myroides pelagicus

Class: Amino-acid biosynthesis. Proteins placed by automatic annotation (unreviewed entries).

Sub-pathway: 2-oxobutanoate from L-threonine
Step 1 of 1: threonine ammonia-lyase (EC 4.3.1.19). Genes: ilvA (GJV77_08350, A0A7K1GM08)
  L-threonine = 2-oxobutanoate + NH4(+) [RHEA:22108]

Sub-pathway: L-isoleucine from 2-oxobutanoate
Step 1 of 4: acetolactate synthase (EC 2.2.1.6). Genes: ilvB (GJV77_08335, A0A7K1GLZ3), ilvN (GJV77_08340, A0A7K1GNF9)
  2 pyruvate + H(+) = (2S)-2-acetolactate + CO2 [RHEA:25249]
Step 3 of 4: dihydroxy-acid dehydratase (EC 4.2.1.9). Genes: ilvD (GJV77_08330, A0A7K1GM83)
  (2R)-2,3-dihydroxy-3-methylbutanoate = 3-methyl-2-oxobutanoate + H2O [RHEA:24809]
  (2R,3R)-2,3-dihydroxy-3-methylpentanoate = (S)-3-methyl-2-oxopentanoate + H2O [RHEA:27694]
Step 4 of 4: branched-chain-amino-acid transaminase (EC 2.6.1.42). Genes: GJV77_12040 (A0A7K1GPC8)
  L-isoleucine + 2-oxoglutarate = (S)-3-methyl-2-oxopentanoate + L-glutamate [RHEA:24801]
  L-valine + 2-oxoglutarate = 3-methyl-2-oxobutanoate + L-glutamate [RHEA:24813]
  L-leucine + 2-oxoglutarate = 4-methyl-2-oxopentanoate + L-glutamate [RHEA:18321]

Not placed at a step:
Other members. Genes: ilvC (GJV77_08345, A0A7K1GNZ1)
